Organism: Mucor circinelloides 1006PhL. Proteins placed by automatic annotation (unreviewed entries).

Other members. Genes: HMPREF1544_04480 (S2JEJ3), HMPREF1544_09667 (S2JUT4)

Pathway: L-alanine degradation via transaminase pathway (amino-acid degradation) in Mucor circinelloides 1006PhL.
